Fatty acid biosynthesis in Hortaea werneckii EXF-2000

Class: Lipid metabolism. Proteins placed by automatic annotation (unreviewed entries).

Member: very-long-chain (3R)-3-hydroxyacyl-CoA dehydratase (EC 4.2.1.134). Genes: BTJ68_06979 (A0A1Z5TB21)
  a very-long-chain (3R)-3-hydroxyacyl-CoA = a very-long-chain (2E)-enoyl-CoA + H2O [RHEA:45812]
Member: very-long-chain 3-oxoacyl-CoA reductase (EC 1.1.1.330). Genes: BTJ68_09584 (A0A1Z5T0F8)
  a very-long-chain (3R)-3-hydroxyacyl-CoA + NADP(+) = a very-long-chain 3-oxoacyl-CoA + NADPH + H(+) [RHEA:48680]
